Cell wall organisation > pectin > rhamnogalacturonan II > biosynthesis > 2-keto-3-deoxymanno-octulosonic acid (KDO) biosynthesis > KDO-8-phosphate synthase
Oropetium thomaeum, MapMan bin assignment (PLAZA 5.0)

Identifier: 21.3.3.1.2.2
Parent bin: Cell wall organisation > pectin > rhamnogalacturonan II > biosynthesis > 2-keto-3-deoxymanno-octulosonic acid (KDO) biosynthesis

Genes assigned to this bin (2):
- Ot_Chr2_g10710
- Ot_Chr9_g13776
